Organism: Calamus simplicifolius
Source: MapMan bin assignment (PLAZA 5.0)

Genes assigned to this bin (8):
CALSI_Maker00005871, CALSI_Maker00040598, CALSI_Maker00024797, CALSI_Maker00029664, CALSI_Maker00008788, CALSI_Maker00035294, CALSI_Maker00024828, CALSI_Maker00019116

MapMan bin: Protein biosynthesis > organelle machinery > mitochondrial ribosome > small ribosomal subunit proteome > component mtRPS21 or psRPS21
Identifier: 17.7.1.2.18
Parent bin: Protein biosynthesis > organelle machinery > mitochondrial ribosome > small ribosomal subunit proteome
